Dehalococcoides mccartyi IBARAKI
================================

Carbohydrate-active enzymes of this genome, by CAZy family (locus or protein name [GenBank protein]).
Taxonomy ID: 1407653
Lineage: cellular organisms; Bacteria; Bacillati; Chloroflexota; Dehalococcoidia; Dehalococcoidales; Dehalococcoidaceae; Dehalococcoides; Dehalococcoides mccartyi
GlycosylTransferases (GT) in 10 proteins; Carbohydrate Esterases (CE) in 1 proteins

GT2
  IBK_0254 [BAS31328.1]
  IBK_0252 [BAS31326.1]
  IBK_0246 [BAS31320.1]
  IBK_0247 [BAS31321.1]
GT2+CE4
  IBK_0983 [BAS32027.1]
GT4
  IBK_0901 [BAS31950.1]
  IBK_0245 [BAS31319.1]
  IBK_0255 [BAS31329.1]
  IBK_0877 [BAS31929.1]
GT55
  IBK_1196 (fragment) [BAS32238.1]